Aminoacyl-tRNA synthetases in Sporomusa termitida DSM 4440

Genome GCF_007641255.1 (Negativicutes); 23 of 26 orthologous groups present.

- AlaS, Alanyl-tRNA synthetase (COG0013; EC 6.1.1.7): SPTER_RS10640 (WP_144352858.1, 872 aa)
  tRNA(Ala) + L-alanine + ATP = L-alanyl-tRNA(Ala) + AMP + diphosphate
- AsnS, Aspartyl/asparaginyl-tRNA synthetase (COG0017; EC 6.1.1.22): SPTER_RS12160 (WP_144350649.1, 430 aa)
  tRNA(Asn) + L-asparagine + ATP = L-asparaginyl-tRNA(Asn) + AMP + diphosphate + H(+)
- ArgS, Arginyl-tRNA synthetase (COG0018; EC 6.1.1.19): SPTER_RS23540 (WP_144352612.1, 557 aa)
  tRNA(Arg) + L-arginine + ATP = L-arginyl-tRNA(Arg) + AMP + diphosphate
- AspS, Aspartyl-tRNA synthetase (COG0173; EC 6.1.1.12): SPTER_RS10700 (WP_144352860.1, 595 aa)
  tRNA(Asp) + L-aspartate + ATP = L-aspartyl-tRNA(Asp) + AMP + diphosphate
- CysS, Cysteinyl-tRNA synthetase (COG0215; EC 6.1.1.16): SPTER_RS00120 (WP_144348504.1, 481 aa)
  tRNA(Cys) + L-cysteine + ATP = L-cysteinyl-tRNA(Cys) + AMP + diphosphate
- GatA, Asp-tRNAAsn/Glu-tRNAGln amidotransferase A subunit or related amidase (COG0154; EC 6.3.5.7): SPTER_RS13660 (WP_144350892.1, 486 aa)
  L-glutamyl-tRNA(Gln) + L-glutamine + ATP + H2O = L-glutaminyl-tRNA(Gln) + L-glutamate + ADP + phosphate + H(+)
- GatB, Asp-tRNAAsn/Glu-tRNAGln amidotransferase B subunit (COG0064): SPTER_RS13655 (WP_144350891.1, 480 aa)
- GatC, Asp-tRNAAsn/Glu-tRNAGln amidotransferase C subunit (COG0721): SPTER_RS13665 (WP_144350893.1, 96 aa)
- GlyS, Glycyl-tRNA synthetase beta subunit (COG0751; EC 6.1.1.14): SPTER_RS11145 (WP_144350476.1, 687 aa)
  tRNA(Gly) + glycine + ATP = glycyl-tRNA(Gly) + AMP + diphosphate
- GlyQ, Glycyl-tRNA synthetase alpha subunit (COG0752; EC 6.1.1.14): SPTER_RS11150 (WP_144350477.1, 291 aa)
  tRNA(Gly) + glycine + ATP = glycyl-tRNA(Gly) + AMP + diphosphate
- HisS, Histidyl-tRNA synthetase (COG0124; EC 6.1.1.21): SPTER_RS10705 (WP_144350401.1, 421 aa), SPTER_RS14155 (WP_144350987.1, 394 aa)
  tRNA(His) + L-histidine + ATP = L-histidyl-tRNA(His) + AMP + diphosphate + H(+)
- IleS, Isoleucyl-tRNA synthetase (COG0060; EC 6.1.1.5): SPTER_RS09990 (WP_281289528.1, 933 aa)
  tRNA(Ile) + L-isoleucine + ATP = L-isoleucyl-tRNA(Ile) + AMP + diphosphate
- LeuS, Leucyl-tRNA synthetase (COG0495; EC 6.1.1.4): SPTER_RS07360 (WP_144349735.1, 827 aa)
  tRNA(Leu) + L-leucine + ATP = L-leucyl-tRNA(Leu) + AMP + diphosphate
- LysU, Lysyl-tRNA synthetase (class II) (COG1190; EC 6.1.1.6): SPTER_RS23845 (WP_144352666.1, 499 aa)
  tRNA(Lys) + L-lysine + ATP = L-lysyl-tRNA(Lys) + AMP + diphosphate
- MetG, Methionyl-tRNA synthetase (COG0143; EC 6.1.1.10): SPTER_RS23280 (WP_144352569.1, 644 aa)
  tRNA(Met) + L-methionine + ATP = L-methionyl-tRNA(Met) + AMP + diphosphate
- PheS, Phenylalanyl-tRNA synthetase alpha subunit (COG0016; EC 6.1.1.20): SPTER_RS10925 (WP_144350443.1, 340 aa)
  tRNA(Phe) + L-phenylalanine + ATP = L-phenylalanyl-tRNA(Phe) + AMP + diphosphate + H(+)
- PheT, Phenylalanyl-tRNA synthetase beta subunit (COG0072; EC 6.1.1.20): SPTER_RS10920 (WP_144350442.1, 809 aa)
  tRNA(Phe) + L-phenylalanine + ATP = L-phenylalanyl-tRNA(Phe) + AMP + diphosphate + H(+)
- ProS, Prolyl-tRNA synthetase (COG0442; EC 6.1.1.15): SPTER_RS09185 (WP_144350132.1, 571 aa)
  tRNA(Pro) + L-proline + ATP = L-prolyl-tRNA(Pro) + AMP + diphosphate
- SerS, Seryl-tRNA synthetase (COG0172; EC 6.1.1.11): SPTER_RS21095 (WP_144352198.1, 422 aa)
  (1) tRNA(Ser) + L-serine + ATP = L-seryl-tRNA(Ser) + AMP + diphosphate + H(+). (2) tRNA(Sec) + L-serine + ATP = L-seryl-tRNA(Sec) + AMP + diphosphate + H(+)
- TrpS, Tryptophanyl-tRNA synthetase (COG0180; EC 6.1.1.2): SPTER_RS10325 (WP_144350340.1, 325 aa), SPTER_RS18110 (WP_211367319.1, 315 aa)
  tRNA(Trp) + L-tryptophan + ATP = L-tryptophyl-tRNA(Trp) + AMP + diphosphate + H(+)
- TyrS, Tyrosyl-tRNA synthetase (COG0162; EC 6.1.1.1): SPTER_RS10865 (WP_144350431.1, 405 aa)
  tRNA(Tyr) + L-tyrosine + ATP = L-tyrosyl-tRNA(Tyr) + AMP + diphosphate + H(+)
- ThrS, Threonyl-tRNA synthetase (COG0441; EC 6.1.1.3): SPTER_RS10970 (WP_144350451.1, 636 aa), SPTER_RS12145 (WP_144350646.1, 554 aa)
  tRNA(Thr) + L-threonine + ATP = L-threonyl-tRNA(Thr) + AMP + diphosphate + H(+)
- ValS, Valyl-tRNA synthetase (COG0525; EC 6.1.1.9): SPTER_RS06890 (WP_144349648.1, 886 aa)
  tRNA(Val) + L-valine + ATP = L-valyl-tRNA(Val) + AMP + diphosphate
Not found in this genome: GRS1 (COG0423), LysS (COG1384), SepRS (COG2024)
